# Chromatin organisation > nucleosome remodeling > ISWI chromatin remodeling complexes > ISWI-CDM complex

Organism: Solanum lycopersicum
Source: MapMan bin assignment (PLAZA 5.0)

Chromatin organisation > nucleosome remodeling > ISWI chromatin remodeling complexes > ISWI-CDM complex > component DDP (3):
- LOC101262223 (DDT domain-containing protein PTM-like)
- LOC101266795 (DDT domain-containing protein PTM)
- Solyc11g065160.3

Chromatin organisation > nucleosome remodeling > ISWI chromatin remodeling complexes > ISWI-CDM complex > component MSI3 (1):
LOC101266569

Identifier: 12.4.2.2
Parent bin: Chromatin organisation > nucleosome remodeling > ISWI chromatin remodeling complexes
Child terms with annotated genes: Chromatin organisation > nucleosome remodeling > ISWI chromatin remodeling complexes > ISWI-CDM complex > component DDP (3); Chromatin organisation > nucleosome remodeling > ISWI chromatin remodeling complexes > ISWI-CDM complex > component MSI3 (1)
